# LOC104805072 targets (part 3 of 4)

Organism: Tarenaya hassleriana
Source: PlantRegMap
Method: promoter scan with the factor's binding motif, no further support

Genes with the motif in their promoter, continued:
LOC104813120, LOC104813125, LOC104813145, LOC104813146, LOC104813147, LOC104813149, LOC104813156, LOC104813160, LOC104813164, LOC104813167, LOC104813172, LOC104813175, LOC104813178, LOC104813186, LOC104813188, LOC104813190, LOC104813191, LOC104813192, LOC104813195, LOC104813196, LOC104813197, LOC104813199, LOC104813214, LOC104813215, LOC104813223,
LOC104813227, LOC104813229, LOC104813236, LOC104813237, LOC104813246, LOC104813247, LOC104813248, LOC104813253, LOC104813254, LOC104813256, LOC104813258, LOC104813261, LOC104813262, LOC104813264, LOC104813265, LOC104813268, LOC104813273, LOC104813274, LOC104813275, LOC104813281, LOC104813283, LOC104813288, LOC104813291, LOC104813295, LOC104813308,
LOC104813313, LOC104813316, LOC104813334, LOC104813335, LOC104813336, LOC104813358, LOC104813362, LOC104813378, LOC104813380, LOC104813385, LOC104813386, LOC104813395, LOC104813397, LOC104813402, LOC104813414, LOC104813431, LOC104813439, LOC104813440, LOC104813448, LOC104813449, LOC104813450, LOC104813452, LOC104813456, LOC104813459, LOC104813461,
LOC104813462, LOC104813463, LOC104813466, LOC104813471, LOC104813477, LOC104813478, LOC104813479, LOC104813482, LOC104813484, LOC104813485, LOC104813489, LOC104813490, LOC104813493, LOC104813496, LOC104813500, LOC104813506, LOC104813508, LOC104813513, LOC104813516, LOC104813518, LOC104813534, LOC104813537, LOC104813539, LOC104813546, LOC104813548,
LOC104813559, LOC104813560, LOC104813567, LOC104813572, LOC104813575, LOC104813583, LOC104813585, LOC104813586, LOC104813589, LOC104813593, LOC104813596, LOC104813601, LOC104813602, LOC104813608, LOC104813610, LOC104813614, LOC104813615, LOC104813619, LOC104813622, LOC104813623, LOC104813628, LOC104813631, LOC104813632, LOC104813633, LOC104813635,
LOC104813636, LOC104813638, LOC104813649, LOC104813653, LOC104813655, LOC104813667, LOC104813670, LOC104813679, LOC104813681, LOC104813690, LOC104813699, LOC104813700, LOC104813702, LOC104813704, LOC104813707, LOC104813715, LOC104813716, LOC104813717, LOC104813722, LOC104813723, LOC104813729, LOC104813732, LOC104813733, LOC104813735, LOC104813737,
LOC104813740, LOC104813745, LOC104813746, LOC104813747, LOC104813752, LOC104813753, LOC104813756, LOC104813759, LOC104813760, LOC104813761, LOC104813764, LOC104813766, LOC104813775, LOC104813776, LOC104813779, LOC104813780, LOC104813786, LOC104813787, LOC104813788, LOC104813791, LOC104813792, LOC104813794, LOC104813795, LOC104813797, LOC104813799,
LOC104813800, LOC104813801, LOC104813802, LOC104813807, LOC104813814, LOC104813815, LOC104813816, LOC104813825, LOC104813827, LOC104813834, LOC104813838, LOC104813844, LOC104813845, LOC104813846, LOC104813855, LOC104813857, LOC104813859, LOC104813861, LOC104813864, LOC104813865, LOC104813867, LOC104813869, LOC104813874, LOC104813876, LOC104813884,
LOC104813896, LOC104813897, LOC104813900, LOC104813903, LOC104813906, LOC104813911, LOC104813912, LOC104813914, LOC104813923, LOC104813935, LOC104813937, LOC104813942, LOC104813950, LOC104813955, LOC104813958, LOC104813966, LOC104813972, LOC104813973, LOC104813975, LOC104813978, LOC104813989, LOC104813990, LOC104813998, LOC104814003, LOC104814005,
LOC104814012, LOC104814013, LOC104814015, LOC104814017, LOC104814021, LOC104814023, LOC104814030, LOC104814033, LOC104814034, LOC104814038, LOC104814040, LOC104814041, LOC104814043, LOC104814050, LOC104814052, LOC104814058, LOC104814059, LOC104814063, LOC104814072, LOC104814076, LOC104814080, LOC104814089, LOC104814091, LOC104814093, LOC104814098,
LOC104814099, LOC104814104, LOC104814105, LOC104814107, LOC104814108, LOC104814115, LOC104814121, LOC104814122, LOC104814125, LOC104814126, LOC104814128, LOC104814130, LOC104814132, LOC104814134, LOC104814142, LOC104814145, LOC104814151, LOC104814154, LOC104814156, LOC104814160, LOC104814164, LOC104814169, LOC104814174, LOC104814185, LOC104814187,
LOC104814196, LOC104814197, LOC104814203, LOC104814208, LOC104814211, LOC104814214, LOC104814218, LOC104814223, LOC104814224, LOC104814225, LOC104814231, LOC104814239, LOC104814243, LOC104814244, LOC104814247, LOC104814261, LOC104814272, LOC104814276, LOC104814280, LOC104814290, LOC104814294, LOC104814301, LOC104814302, LOC104814303, LOC104814307,
LOC104814309, LOC104814310, LOC104814317, LOC104814319, LOC104814327, LOC104814329, LOC104814332, LOC104814339, LOC104814341, LOC104814342, LOC104814343, LOC104814346, LOC104814348, LOC104814349, LOC104814353, LOC104814359, LOC104814361, LOC104814364, LOC104814368, LOC104814369, LOC104814372, LOC104814390, LOC104814393, LOC104814397, LOC104814399,
LOC104814402, LOC104814407, LOC104814408, LOC104814413, LOC104814414, LOC104814420, LOC104814422, LOC104814424, LOC104814428, LOC104814442, LOC104814443, LOC104814445, LOC104814449, LOC104814450, LOC104814452, LOC104814453, LOC104814455, LOC104814456, LOC104814461, LOC104814463, LOC104814469, LOC104814475, LOC104814480, LOC104814486, LOC104814487,
LOC104814488, LOC104814493, LOC104814495, LOC104814500, LOC104814505, LOC104814507, LOC104814510, LOC104814514, LOC104814516, LOC104814532, LOC104814538, LOC104814540, LOC104814543, LOC104814548, LOC104814553, LOC104814561, LOC104814570, LOC104814571, LOC104814578, LOC104814583, LOC104814584, LOC104814588, LOC104814593, LOC104814597, LOC104814598,
LOC104814601, LOC104814606, LOC104814620, LOC104814625, LOC104814626, LOC104814631, LOC104814633, LOC104814637, LOC104814639, LOC104814640, LOC104814644, LOC104814651, LOC104814653, LOC104814654, LOC104814660, LOC104814663, LOC104814671, LOC104814672, LOC104814676, LOC104814677, LOC104814695, LOC104814697, LOC104814698, LOC104814701, LOC104814704,
LOC104814708, LOC104814713, LOC104814715, LOC104814719, LOC104814722, LOC104814724, LOC104814725, LOC104814726, LOC104814735, LOC104814741, LOC104814743, LOC104814755, LOC104814759, LOC104814761, LOC104814765, LOC104814772, LOC104814779, LOC104814784, LOC104814787, LOC104814791, LOC104814792, LOC104814800, LOC104814803, LOC104814811, LOC104814814,
LOC104814820, LOC104814825, LOC104814830, LOC104814833, LOC104814834, LOC104814841, LOC104814842, LOC104814844, LOC104814856, LOC104814860, LOC104814863, LOC104814866, LOC104814879, LOC104814880, LOC104814884, LOC104814894, LOC104814896, LOC104814903, LOC104814906, LOC104814924, LOC104814927, LOC104814929, LOC104814935, LOC104814941, LOC104814944,
LOC104814955, LOC104814958, LOC104814964, LOC104814972, LOC104814978, LOC104814982, LOC104814983, LOC104814986, LOC104814987, LOC104814991, LOC104814993, LOC104814999, LOC104815007, LOC104815011, LOC104815014, LOC104815015, LOC104815017, LOC104815026, LOC104815027, LOC104815029, LOC104815037, LOC104815038, LOC104815040, LOC104815047, LOC104815070,
LOC104815071, LOC104815074, LOC104815075, LOC104815082, LOC104815084, LOC104815088, LOC104815089, LOC104815091, LOC104815095, LOC104815097, LOC104815101, LOC104815103, LOC104815106, LOC104815117, LOC104815118, LOC104815123, LOC104815126, LOC104815132, LOC104815138, LOC104815142, LOC104815147, LOC104815151, LOC104815152, LOC104815154, LOC104815155,
LOC104815175, LOC104815176, LOC104815184, LOC104815189, LOC104815193, LOC104815195, LOC104815201, LOC104815212, LOC104815214, LOC104815218, LOC104815221, LOC104815232, LOC104815241, LOC104815267, LOC104815270, LOC104815271, LOC104815273, LOC104815283, LOC104815284, LOC104815285, LOC104815304, LOC104815316, LOC104815318, LOC104815325, LOC104815327,
LOC104815340, LOC104815342, LOC104815343, LOC104815349, LOC104815353, LOC104815355, LOC104815356, LOC104815362, LOC104815369, LOC104815370, LOC104815374, LOC104815383, LOC104815388, LOC104815391, LOC104815393, LOC104815396, LOC104815399, LOC104815402, LOC104815411, LOC104815421, LOC104815432, LOC104815436, LOC104815437, LOC104815442, LOC104815444,
LOC104815446, LOC104815447, LOC104815458, LOC104815459, LOC104815460, LOC104815467, LOC104815472, LOC104815477, LOC104815486, LOC104815492, LOC104815494, LOC104815495, LOC104815497, LOC104815501, LOC104815502, LOC104815504, LOC104815510, LOC104815513, LOC104815518, LOC104815525, LOC104815538, LOC104815547, LOC104815550, LOC104815553, LOC104815556,
LOC104815561, LOC104815564, LOC104815565, LOC104815567, LOC104815568, LOC104815570, LOC104815573, LOC104815575, LOC104815576, LOC104815578, LOC104815581, LOC104815582, LOC104815584, LOC104815596, LOC104815598, LOC104815601, LOC104815602, LOC104815607, LOC104815610, LOC104815611, LOC104815617, LOC104815620, LOC104815622, LOC104815625, LOC104815626,
LOC104815629, LOC104815632, LOC104815635, LOC104815639, LOC104815644, LOC104815646, LOC104815652, LOC104815658, LOC104815659, LOC104815660, LOC104815668, LOC104815673, LOC104815682, LOC104815689, LOC104815692, LOC104815694, LOC104815695, LOC104815701, LOC104815704, LOC104815707, LOC104815709, LOC104815710, LOC104815718, LOC104815719, LOC104815722,
LOC104815724, LOC104815725, LOC104815727, LOC104815731, LOC104815732, LOC104815734, LOC104815735, LOC104815739, LOC104815743, LOC104815745, LOC104815753, LOC104815755, LOC104815757, LOC104815758, LOC104815760, LOC104815765, LOC104815766, LOC104815773, LOC104815774, LOC104815782, LOC104815788, LOC104815790, LOC104815791, LOC104815793, LOC104815794,
LOC104815796, LOC104815799, LOC104815800, LOC104815804, LOC104815805, LOC104815809, LOC104815810, LOC104815812, LOC104815816, LOC104815817, LOC104815818, LOC104815819, LOC104815820, LOC104815821, LOC104815822, LOC104815823, LOC104815824, LOC104815826, LOC104815828, LOC104815829, LOC104815830, LOC104815835, LOC104815844, LOC104815845, LOC104815848,
LOC104815849, LOC104815854, LOC104815863, LOC104815865, LOC104815866, LOC104815868, LOC104815874, LOC104815877, LOC104815892, LOC104815895, LOC104815897, LOC104815899, LOC104815904, LOC104815920, LOC104815926, LOC104815930, LOC104815931, LOC104815938, LOC104815941, LOC104815942, LOC104815943, LOC104815944, LOC104815946, LOC104815953, LOC104815957,
LOC104815958, LOC104815960, LOC104815962, LOC104815967, LOC104815968, LOC104815969, LOC104815970, LOC104815975, LOC104815977, LOC104815983, LOC104815986, LOC104815987, LOC104815998, LOC104816002, LOC104816006, LOC104816007, LOC104816008, LOC104816016, LOC104816023, LOC104816024, LOC104816028, LOC104816033, LOC104816035, LOC104816041, LOC104816043,
LOC104816056, LOC104816060, LOC104816061, LOC104816064, LOC104816065, LOC104816067, LOC104816068, LOC104816069, LOC104816076, LOC104816078, LOC104816082, LOC104816086, LOC104816088, LOC104816098, LOC104816101, LOC104816106, LOC104816108, LOC104816119, LOC104816120, LOC104816121, LOC104816142, LOC104816145, LOC104816147, LOC104816151, LOC104816153,
LOC104816154, LOC104816157, LOC104816160, LOC104816164, LOC104816178, LOC104816180, LOC104816181, LOC104816188, LOC104816194, LOC104816214, LOC104816216, LOC104816220, LOC104816223, LOC104816226, LOC104816227, LOC104816234, LOC104816242, LOC104816244, LOC104816246, LOC104816250, LOC104816260, LOC104816266, LOC104816268, LOC104816270, LOC104816273,
LOC104816274, LOC104816275, LOC104816278, LOC104816286, LOC104816293, LOC104816296, LOC104816299, LOC104816306, LOC104816313, LOC104816316, LOC104816319, LOC104816327, LOC104816332, LOC104816333, LOC104816334, LOC104816335, LOC104816336, LOC104816337, LOC104816339, LOC104816345, LOC104816346, LOC104816349, LOC104816353, LOC104816359, LOC104816362,
LOC104816363, LOC104816366, LOC104816367, LOC104816369, LOC104816373, LOC104816378, LOC104816380, LOC104816382, LOC104816385, LOC104816386, LOC104816387, LOC104816389, LOC104816390, LOC104816391, LOC104816393, LOC104816395, LOC104816399, LOC104816401, LOC104816402, LOC104816407, LOC104816409, LOC104816411, LOC104816416, LOC104816423, LOC104816428,
LOC104816435, LOC104816455, LOC104816456, LOC104816459, LOC104816466, LOC104816470, LOC104816472, LOC104816474, LOC104816489, LOC104816493, LOC104816496, LOC104816499, LOC104816504, LOC104816507, LOC104816512, LOC104816515, LOC104816518, LOC104816520, LOC104816526, LOC104816532, LOC104816534, LOC104816536, LOC104816537, LOC104816543, LOC104816544,
LOC104816545, LOC104816546, LOC104816550, LOC104816552, LOC104816560, LOC104816572, LOC104816574, LOC104816576, LOC104816587, LOC104816589, LOC104816590, LOC104816593, LOC104816596, LOC104816604, LOC104816616, LOC104816617, LOC104816622, LOC104816625, LOC104816626, LOC104816627, LOC104816632, LOC104816637, LOC104816639, LOC104816643, LOC104816648,
LOC104816650, LOC104816660, LOC104816665, LOC104816668, LOC104816669, LOC104816672, LOC104816677, LOC104816685, LOC104816689, LOC104816691, LOC104816693, LOC104816694, LOC104816730, LOC104816734, LOC104816735, LOC104816736, LOC104816742, LOC104816744, LOC104816747, LOC104816749, LOC104816752, LOC104816754, LOC104816755, LOC104816761, LOC104816762,
LOC104816763, LOC104816766, LOC104816768, LOC104816770, LOC104816772, LOC104816774, LOC104816779, LOC104816780, LOC104816783, LOC104816797, LOC104816804, LOC104816805, LOC104816806, LOC104816808, LOC104816812, LOC104816813, LOC104816816, LOC104816818, LOC104816819, LOC104816826, LOC104816829, LOC104816830, LOC104816836, LOC104816837, LOC104816839,
LOC104816846, LOC104816852, LOC104816853, LOC104816856, LOC104816859, LOC104816862, LOC104816870, LOC104816875, LOC104816882, LOC104816893, LOC104816894, LOC104816899, LOC104816905, LOC104816907, LOC104816909, LOC104816918, LOC104816920, LOC104816922, LOC104816926, LOC104816928, LOC104816933, LOC104816938, LOC104816939, LOC104816945, LOC104816948,
LOC104816952, LOC104816959, LOC104816960, LOC104816963, LOC104816964, LOC104816966, LOC104816969, LOC104816973, LOC104816977, LOC104816978, LOC104816979, LOC104816981, LOC104816992, LOC104816993, LOC104816994, LOC104817010, LOC104817016, LOC104817023, LOC104817032, LOC104817033, LOC104817036, LOC104817038, LOC104817040, LOC104817047, LOC104817051,
LOC104817053, LOC104817055, LOC104817059, LOC104817062, LOC104817070, LOC104817080, LOC104817081, LOC104817095, LOC104817104, LOC104817106, LOC104817107, LOC104817108, LOC104817110, LOC104817121, LOC104817123, LOC104817148, LOC104817150, LOC104817161, LOC104817162, LOC104817167, LOC104817169, LOC104817173, LOC104817179, LOC104817181, LOC104817183,
LOC104817186, LOC104817190, LOC104817194, LOC104817195, LOC104817196, LOC104817209, LOC104817213, LOC104817215, LOC104817218, LOC104817221, LOC104817230, LOC104817234, LOC104817236, LOC104817237, LOC104817248, LOC104817249, LOC104817257, LOC104817258, LOC104817262, LOC104817267, LOC104817273, LOC104817274, LOC104817283, LOC104817284, LOC104817285,
LOC104817286, LOC104817287, LOC104817289, LOC104817290, LOC104817292, LOC104817296, LOC104817297, LOC104817301, LOC104817302, LOC104817305, LOC104817306, LOC104817307, LOC104817308, LOC104817311, LOC104817315, LOC104817318, LOC104817320, LOC104817321, LOC104817323, LOC104817330, LOC104817334, LOC104817341, LOC104817346, LOC104817351, LOC104817362,
LOC104817365, LOC104817372, LOC104817383, LOC104817385, LOC104817392, LOC104817399, LOC104817412, LOC104817413, LOC104817414, LOC104817423, LOC104817425, LOC104817427, LOC104817431, LOC104817433, LOC104817449, LOC104817450, LOC104817459, LOC104817463, LOC104817468, LOC104817472, LOC104817473, LOC104817474, LOC104817475, LOC104817480, LOC104817482,
LOC104817485, LOC104817486, LOC104817491, LOC104817493, LOC104817501, LOC104817503, LOC104817509, LOC104817513, LOC104817514, LOC104817519, LOC104817533, LOC104817538, LOC104817542, LOC104817543, LOC104817550, LOC104817551, LOC104817561, LOC104817564, LOC104817567, LOC104817569, LOC104817570, LOC104817574, LOC104817575, LOC104817576, LOC104817577,
LOC104817580, LOC104817581, LOC104817583, LOC104817586, LOC104817593, LOC104817600, LOC104817605, LOC104817613, LOC104817615, LOC104817618, LOC104817624, LOC104817649, LOC104817653, LOC104817669, LOC104817673, LOC104817674, LOC104817676, LOC104817677, LOC104817682, LOC104817683, LOC104817684, LOC104817687, LOC104817688, LOC104817692, LOC104817699,
LOC104817711, LOC104817714, LOC104817721, LOC104817724, LOC104817730, LOC104817732, LOC104817738, LOC104817740, LOC104817741, LOC104817748, LOC104817750, LOC104817756, LOC104817759, LOC104817762, LOC104817766, LOC104817772, LOC104817773, LOC104817783, LOC104817795, LOC104817800, LOC104817801, LOC104817806, LOC104817808, LOC104817825, LOC104817827,
LOC104817829, LOC104817831, LOC104817835, LOC104817844, LOC104817846, LOC104817847, LOC104817849, LOC104817850, LOC104817851, LOC104817859, LOC104817860, LOC104817862, LOC104817868, LOC104817870, LOC104817879, LOC104817888, LOC104817889, LOC104817890, LOC104817897, LOC104817898, LOC104817901, LOC104817909, LOC104817920, LOC104817928, LOC104817930,
LOC104817936, LOC104817942, LOC104817944, LOC104817947, LOC104817948, LOC104817951, LOC104817957, LOC104817958, LOC104817967, LOC104817968, LOC104817970, LOC104817971, LOC104817974, LOC104817985, LOC104817988, LOC104817989, LOC104817991, LOC104818003, LOC104818005, LOC104818007, LOC104818008, LOC104818009, LOC104818010, LOC104818012, LOC104818020,
LOC104818024, LOC104818030, LOC104818032, LOC104818033, LOC104818036, LOC104818038, LOC104818040, LOC104818042, LOC104818046, LOC104818051, LOC104818052, LOC104818053, LOC104818055, LOC104818057, LOC104818058, LOC104818059, LOC104818060, LOC104818063, LOC104818066, LOC104818067, LOC104818069, LOC104818080, LOC104818085, LOC104818086, LOC104818089,
LOC104818091, LOC104818105, LOC104818115, LOC104818123, LOC104818124, LOC104818127, LOC104818129, LOC104818146, LOC104818155, LOC104818163, LOC104818170, LOC104818171, LOC104818174, LOC104818175, LOC104818177, LOC104818180, LOC104818182, LOC104818187, LOC104818189, LOC104818193, LOC104818195, LOC104818196, LOC104818220, LOC104818221, LOC104818224,
LOC104818225, LOC104818229, LOC104818230, LOC104818231, LOC104818232, LOC104818235, LOC104818236, LOC104818238, LOC104818239, LOC104818242, LOC104818248, LOC104818254, LOC104818256, LOC104818259, LOC104818273, LOC104818279, LOC104818280, LOC104818290, LOC104818299, LOC104818300, LOC104818307, LOC104818308, LOC104818315, LOC104818316, LOC104818317,
LOC104818318, LOC104818320, LOC104818323, LOC104818325, LOC104818326, LOC104818329, LOC104818330, LOC104818331, LOC104818332, LOC104818335, LOC104818360, LOC104818364, LOC104818366, LOC104818369, LOC104818371, LOC104818383, LOC104818387, LOC104818393, LOC104818394, LOC104818395, LOC104818404, LOC104818405, LOC104818407, LOC104818412, LOC104818413,
LOC104818414, LOC104818417, LOC104818418, LOC104818423, LOC104818424, LOC104818426, LOC104818428, LOC104818436, LOC104818439, LOC104818440, LOC104818443, LOC104818449, LOC104818450, LOC104818452, LOC104818457, LOC104818459, LOC104818463, LOC104818471, LOC104818472, LOC104818478, LOC104818481, LOC104818483, LOC104818485, LOC104818488, LOC104818497,
LOC104818502, LOC104818508, LOC104818509, LOC104818510, LOC104818512, LOC104818513, LOC104818519, LOC104818523, LOC104818524, LOC104818525, LOC104818527, LOC104818528, LOC104818529, LOC104818531, LOC104818545, LOC104818554, LOC104818564, LOC104818570, LOC104818584, LOC104818601, LOC104818603, LOC104818631, LOC104818633, LOC104818634, LOC104818635,
LOC104818647, LOC104818652, LOC104818654, LOC104818658, LOC104818660, LOC104818661, LOC104818665, LOC104818674, LOC104818679, LOC104818680, LOC104818685, LOC104818697, LOC104818698, LOC104818705, LOC104818710, LOC104818719, LOC104818720, LOC104818722, LOC104818734, LOC104818741, LOC104818744, LOC104818745, LOC104818769, LOC104818770, LOC104818771,
LOC104818773, LOC104818774, LOC104818776, LOC104818780, LOC104818783, LOC104818794, LOC104818795, LOC104818802, LOC104818803, LOC104818804, LOC104818805, LOC104818808, LOC104818810, LOC104818821, LOC104818823, LOC104818829, LOC104818833, LOC104818834, LOC104818835, LOC104818836, LOC104818837, LOC104818838, LOC104818841, LOC104818842, LOC104818855,
LOC104818862, LOC104818870, LOC104818879, LOC104818880, LOC104818881, LOC104818883, LOC104818888, LOC104818891, LOC104818894, LOC104818898, LOC104818906, LOC104818913, LOC104818916, LOC104818917, LOC104818922, LOC104818924, LOC104818934, LOC104818941, LOC104818943, LOC104818944, LOC104818949, LOC104818961, LOC104818962, LOC104818969, LOC104818971,
LOC104818973, LOC104818975, LOC104818978, LOC104818981, LOC104818982, LOC104818996, LOC104818998, LOC104819008, LOC104819010, LOC104819012, LOC104819014, LOC104819022, LOC104819024, LOC104819025, LOC104819034, LOC104819035, LOC104819040, LOC104819041, LOC104819042, LOC104819050, LOC104819051, LOC104819054, LOC104819058, LOC104819061, LOC104819062,
LOC104819063, LOC104819067, LOC104819070, LOC104819074, LOC104819075, LOC104819081, LOC104819083, LOC104819084, LOC104819087, LOC104819089, LOC104819093, LOC104819096, LOC104819100, LOC104819103, LOC104819105, LOC104819115, LOC104819117, LOC104819120, LOC104819122, LOC104819124, LOC104819126, LOC104819127, LOC104819132, LOC104819133, LOC104819134,
LOC104819145, LOC104819148, LOC104819159, LOC104819162, LOC104819170, LOC104819172, LOC104819176, LOC104819178, LOC104819179, LOC104819187, LOC104819189, LOC104819190, LOC104819207, LOC104819212, LOC104819213, LOC104819217, LOC104819222, LOC104819229, LOC104819231, LOC104819238, LOC104819239, LOC104819241, LOC104819255, LOC104819257, LOC104819258,
LOC104819262, LOC104819264, LOC104819266, LOC104819269, LOC104819275, LOC104819279, LOC104819283, LOC104819288, LOC104819289, LOC104819290, LOC104819293, LOC104819294, LOC104819297, LOC104819303, LOC104819306, LOC104819309, LOC104819311, LOC104819314, LOC104819323, LOC104819328, LOC104819334, LOC104819338, LOC104819346, LOC104819347, LOC104819349,
LOC104819352, LOC104819353, LOC104819356, LOC104819358, LOC104819369, LOC104819376, LOC104819379, LOC104819382, LOC104819384, LOC104819385, LOC104819390, LOC104819391, LOC104819393, LOC104819394, LOC104819396, LOC104819398, LOC104819413, LOC104819415, LOC104819416, LOC104819417, LOC104819419, LOC104819427, LOC104819428, LOC104819433, LOC104819436,
LOC104819439, LOC104819440, LOC104819445, LOC104819449, LOC104819452, LOC104819457, LOC104819460, LOC104819467, LOC104819479, LOC104819485, LOC104819490, LOC104819496, LOC104819497, LOC104819501, LOC104819503, LOC104819507, LOC104819510, LOC104819516, LOC104819518, LOC104819520, LOC104819526, LOC104819527, LOC104819529, LOC104819530, LOC104819532,
LOC104819535, LOC104819537, LOC104819538, LOC104819548, LOC104819550, LOC104819558, LOC104819563, LOC104819564, LOC104819577, LOC104819583, LOC104819584, LOC104819586, LOC104819590, LOC104819605, LOC104819606, LOC104819611, LOC104819613, LOC104819615, LOC104819618, LOC104819622, LOC104819631, LOC104819636, LOC104819640, LOC104819647, LOC104819653,
LOC104819660, LOC104819664, LOC104819665, LOC104819669, LOC104819670, LOC104819671, LOC104819672, LOC104819674, LOC104819678, LOC104819682, LOC104819687, LOC104819689, LOC104819696, LOC104819699, LOC104819704, LOC104819710, LOC104819714, LOC104819719, LOC104819720, LOC104819723, LOC104819730, LOC104819737, LOC104819740, LOC104819743, LOC104819744,
LOC104819748, LOC104819749, LOC104819756, LOC104819760, LOC104819762, LOC104819763, LOC104819768, LOC104819778, LOC104819783, LOC104819791, LOC104819815, LOC104819816, LOC104819818, LOC104819820, LOC104819822, LOC104819827, LOC104819832, LOC104819834, LOC104819840, LOC104819843, LOC104819845, LOC104819850, LOC104819853, LOC104819855, LOC104819861,
LOC104819862, LOC104819864, LOC104819870, LOC104819881, LOC104819883, LOC104819892, LOC104819898, LOC104819899, LOC104819906, LOC104819916, LOC104819917, LOC104819922, LOC104819925, LOC104819927, LOC104819934, LOC104819935, LOC104819936, LOC104819939, LOC104819941, LOC104819952, LOC104819953, LOC104819957, LOC104819962, LOC104819965, LOC104819973,
LOC104819976, LOC104819978, LOC104819979, LOC104819980, LOC104819981, LOC104819982, LOC104819985, LOC104819986, LOC104819988, LOC104819990, LOC104819991, LOC104819992, LOC104819996, LOC104820010, LOC104820011, LOC104820012, LOC104820013, LOC104820014, LOC104820017, LOC104820024, LOC104820034, LOC104820050, LOC104820051, LOC104820055, LOC104820058,
LOC104820059, LOC104820063, LOC104820078, LOC104820081, LOC104820096, LOC104820105, LOC104820106, LOC104820109, LOC104820118, LOC104820127, LOC104820131, LOC104820135, LOC104820137, LOC104820138, LOC104820139, LOC104820141, LOC104820154, LOC104820162, LOC104820167, LOC104820169, LOC104820175, LOC104820176, LOC104820177, LOC104820178, LOC104820181,
LOC104820189, LOC104820190, LOC104820191, LOC104820192, LOC104820194, LOC104820197, LOC104820206, LOC104820207, LOC104820208, LOC104820210, LOC104820223, LOC104820229, LOC104820231, LOC104820236, LOC104820244, LOC104820246, LOC104820248, LOC104820250, LOC104820253, LOC104820254, LOC104820256, LOC104820260, LOC104820263, LOC104820266, LOC104820272,
LOC104820274, LOC104820281, LOC104820283, LOC104820284, LOC104820285, LOC104820290, LOC104820294, LOC104820296, LOC104820299, LOC104820302, LOC104820307, LOC104820309, LOC104820310, LOC104820316, LOC104820320, LOC104820338, LOC104820344, LOC104820352, LOC104820354, LOC104820356, LOC104820361, LOC104820362, LOC104820363, LOC104820369, LOC104820370,
LOC104820371, LOC104820372, LOC104820374, LOC104820377, LOC104820385, LOC104820386, LOC104820387, LOC104820392, LOC104820395, LOC104820397, LOC104820404, LOC104820405, LOC104820409, LOC104820414, LOC104820425, LOC104820430, LOC104820432, LOC104820436, LOC104820438, LOC104820440, LOC104820442, LOC104820451, LOC104820454, LOC104820455, LOC104820461,
LOC104820464, LOC104820471, LOC104820473, LOC104820475, LOC104820477, LOC104820483, LOC104820489, LOC104820495, LOC104820499, LOC104820506, LOC104820512, LOC104820514, LOC104820517, LOC104820524, LOC104820525, LOC104820527, LOC104820528, LOC104820530, LOC104820532, LOC104820534, LOC104820535, LOC104820542, LOC104820543, LOC104820548, LOC104820551

Product: DELLA protein GAI-like
